Pyruvate fermentation in Micromonospora humi

Class: Fermentation. Proteins placed by automatic annotation (unreviewed entries).

Sub-pathway: formate from pyruvate
Step 1 of 1: formate C-acetyltransferase (EC 2.3.1.54). Genes: GA0070213_11114 (A0A1C5JHN7)
  formate + acetyl-CoA = pyruvate + CoA [RHEA:11844]
